Regulon: KN539211.1_FG011 targets (part 1 of 4)
Species: Oryza longistaminata
Database: PlantRegMap
Method: promoter scan with the factor's binding motif, no further support

Genes with the motif in their promoter (5278):
KN538780.1_FG009, AMDW01039505.1_FG001, KN539355.1_FG002, KN541848.1_FG004, KN539676.1_FG005, KN538987.1_FG008, KN539113.1_FG001, KN538698.1_FG077, KN538727.1_FG039, KN539178.1_FG007, AMDW01068966.1_FG001, KN538689.1_FG077, KN539197.1_FG008, KN540528.1_FG002, KN540305.1_FG005, AMDW01024811.1_FG001, KN544121.1_FG001, KN542237.1_FG002, AMDW01014313.1_FG001, KN539276.1_FG001, KN540254.1_FG003, KN539545.1_FG014, KN539149.1_FG013, KN541500.1_FG002, KN538732.1_FG048,
KN540457.1_FG007, KN538721.1_FG068, KN540674.1_FG003, KN539433.1_FG003, KN539412.1_FG006, KN539480.1_FG011, KN538717.1_FG051, KN538785.1_FG057, KN538697.1_FG076, KN541653.1_FG002, KN540437.1_FG001, KN540899.1_FG001, KN540857.1_FG003, KN541487.1_FG001, KN542172.1_FG001, KN540342.1_FG007, KN538684.1_FG067, KN538689.1_FG058, KN541401.1_FG003, KN539777.1_FG001, KN539238.1_FG006, KN538830.1_FG004, KN538698.1_FG040, KN538762.1_FG040, KN538695.1_FG011,
KN539557.1_FG007, KN541260.1_FG002, KN539269.1_FG004, KN541164.1_FG004, KN539270.1_FG008, KN540163.1_FG005, KN543372.1_FG003, KN538718.1_FG051, KN539623.1_FG008, KN538695.1_FG058, KN538693.1_FG090, KN543272.1_FG002, KN542213.1_FG001, KN538698.1_FG008, KN539666.1_FG002, KN538696.1_FG019, KN539351.1_FG005, KN539098.1_FG015, KN543167.1_FG001, KN538765.1_FG041, KN538972.1_FG009, KN539816.1_FG003, KN541482.1_FG001, KN538684.1_FG012, KN538973.1_FG002,
KN539017.1_FG012, KN538708.1_FG016, KN538696.1_FG118, KN541532.1_FG001, KN539384.1_FG002, AMDW01039085.1_FG001, KN539061.1_FG008, KN539787.1_FG001, KN539399.1_FG008, KN538855.1_FG001, KN539573.1_FG004, KN538774.1_FG003, KN543516.1_FG001, KN540588.1_FG003, KN538902.1_FG026, KN538954.1_FG011, KN539315.1_FG002, KN539899.1_FG003, AMDW01040319.1_FG001, KN539604.1_FG003, KN542611.1_FG001, KN539090.1_FG013, KN538751.1_FG058, KN540711.1_FG002, KN542359.1_FG002,
AMDW01020448.1_FG001, KN538682.1_FG143, AMDW01040326.1_FG001, KN539760.1_FG004, KN538698.1_FG036, KN538711.1_FG002, KN538781.1_FG014, KN538696.1_FG084, KN539040.1_FG008, KN541736.1_FG003, KN539245.1_FG015, KN538868.1_FG005, KN538681.1_FG025, KN541770.1_FG001, KN542005.1_FG001, KN539073.1_FG011, KN538802.1_FG007, KN539076.1_FG005, KN538743.1_FG002, KN539975.1_FG002, KN542493.1_FG002, KN541914.1_FG001, KN539559.1_FG009, KN540767.1_FG001, KN538696.1_FG013,
KN539964.1_FG002, KN538693.1_FG021, KN539003.1_FG011, KN538849.1_FG010, KN539620.1_FG003, KN539672.1_FG001, KN539456.1_FG002, KN538722.1_FG001, KN539747.1_FG008, KN539782.1_FG004, KN541739.1_FG002, KN538783.1_FG035, KN539461.1_FG001, KN538957.1_FG008, KN538756.1_FG064, KN539390.1_FG010, KN540087.1_FG001, KN539027.1_FG008, KN540342.1_FG008, AMDW01039044.1_FG001, KN539289.1_FG009, KN542229.1_FG001, KN539079.1_FG006, KN540021.1_FG006, KN540506.1_FG005,
KN539536.1_FG010, KN539175.1_FG013, KN538979.1_FG011, KN539891.1_FG001, KN542414.1_FG001, KN538864.1_FG012, KN539476.1_FG006, AMDW01019645.1_FG001, KN539087.1_FG005, KN541810.1_FG002, KN540214.1_FG008, KN538819.1_FG005, KN538866.1_FG002, KN543731.1_FG001, KN539003.1_FG001, KN539189.1_FG009, KN538910.1_FG015, KN538733.1_FG012, KN543413.1_FG002, KN541025.1_FG001, KN539478.1_FG009, KN540422.1_FG008, KN539001.1_FG009, KN538691.1_FG111, KN539393.1_FG002,
KN539454.1_FG004, KN539272.1_FG005, KN539235.1_FG002, KN538847.1_FG006, KN539232.1_FG004, KN540949.1_FG001, KN541360.1_FG001, KN538883.1_FG025, KN538687.1_FG061, KN539065.1_FG003, KN543388.1_FG001, KN538973.1_FG003, KN539643.1_FG005, KN540899.1_FG003, AMDW01033336.1_FG001, KN539392.1_FG009, KN544479.1_FG001, KN541028.1_FG003, KN538886.1_FG056, KN538788.1_FG021, KN540827.1_FG003, KN538778.1_FG033, KN539976.1_FG002, KN539258.1_FG008, KN538682.1_FG205,
KN542341.1_FG003, KN538697.1_FG045, KN539174.1_FG007, KN539455.1_FG003, KN541569.1_FG004, KN541389.1_FG002, KN539234.1_FG003, KN539425.1_FG005, KN542254.1_FG002, KN539036.1_FG004, KN538693.1_FG010, KN539878.1_FG002, KN542926.1_FG001, KN538895.1_FG009, KN540158.1_FG004, KN539267.1_FG019, KN539727.1_FG009, KN538915.1_FG010, KN539846.1_FG005, KN541610.1_FG002, KN540232.1_FG004, KN539930.1_FG006, KN538991.1_FG006, KN539131.1_FG008, KN541598.1_FG003,
KN538810.1_FG002, KN538820.1_FG027, KN540792.1_FG001, KN539205.1_FG012, KN539931.1_FG001, AMDW01039159.1_FG001, KN538982.1_FG006, KN540258.1_FG004, KN538878.1_FG009, KN539768.1_FG005, KN539588.1_FG007, KN539796.1_FG002, KN538719.1_FG080, KN538986.1_FG019, KN538969.1_FG004, KN538777.1_FG018, AMDW01040629.1_FG001, KN539963.1_FG001, KN538692.1_FG075, KN539753.1_FG002, KN539205.1_FG010, KN538869.1_FG003, KN539803.1_FG009, KN539013.1_FG019, KN541000.1_FG001,
KN541196.1_FG001, KN543624.1_FG001, KN540438.1_FG002, KN538774.1_FG046, KN538824.1_FG017, KN539100.1_FG015, KN540168.1_FG004, KN541146.1_FG001, KN539788.1_FG004, KN541209.1_FG001, KN539129.1_FG005, KN538684.1_FG049, KN543157.1_FG001, KN539792.1_FG002, KN539176.1_FG011, KN539998.1_FG001, KN538775.1_FG008, KN539091.1_FG011, KN538939.1_FG016, KN540108.1_FG002, KN540300.1_FG002, KN539021.1_FG016, KN540222.1_FG002, KN539586.1_FG007, KN538894.1_FG010,
KN540311.1_FG005, KN538960.1_FG008, KN539042.1_FG002, KN539443.1_FG007, KN538789.1_FG026, KN542903.1_FG001, KN539615.1_FG006, KN539044.1_FG016, KN539160.1_FG001, KN539463.1_FG007, KN540713.1_FG002, KN539641.1_FG004, KN539478.1_FG011, KN540116.1_FG004, KN539698.1_FG004, KN538925.1_FG002, KN538744.1_FG014, KN540298.1_FG004, AMDW01036587.1_FG001, KN538696.1_FG016, KN539208.1_FG002, KN538726.1_FG005, KN539443.1_FG009, KN539596.1_FG001, KN538686.1_FG132,
KN538963.1_FG003, KN539034.1_FG019, KN543106.1_FG002, KN539035.1_FG010, KN539689.1_FG007, KN539006.1_FG012, KN540826.1_FG004, KN539298.1_FG001, KN538804.1_FG033, KN539050.1_FG002, KN539963.1_FG012, KN539732.1_FG003, KN538721.1_FG106, KN538826.1_FG024, KN547028.1_FG001, KN539096.1_FG008, KN539159.1_FG005, KN541221.1_FG002, KN538731.1_FG035, KN539490.1_FG003, KN540342.1_FG005, KN538952.1_FG011, KN540037.1_FG003, KN538727.1_FG038, KN538743.1_FG010,
KN538982.1_FG003, KN538967.1_FG004, KN543275.1_FG001, KN538737.1_FG004, KN539048.1_FG006, KN539029.1_FG013, KN538902.1_FG022, KN544500.1_FG001, KN539607.1_FG003, KN538840.1_FG031, KN538682.1_FG274, KN538700.1_FG097, KN541649.1_FG003, KN541445.1_FG003, AMDW01027383.1_FG001, KN540318.1_FG003, KN546780.1_FG001, KN538754.1_FG008, KN538917.1_FG001, KN539091.1_FG015, KN538999.1_FG005, KN539645.1_FG005, KN538804.1_FG008, KN540230.1_FG001, KN539490.1_FG006,
KN538818.1_FG017, KN540788.1_FG003, KN538788.1_FG020, KN539704.1_FG001, KN539041.1_FG009, KN542808.1_FG001, KN538705.1_FG051, KN538997.1_FG013, KN538737.1_FG054, KN540466.1_FG006, KN541377.1_FG001, KN542160.1_FG001, KN538745.1_FG034, KN538894.1_FG004, KN539793.1_FG005, KN539417.1_FG007, KN541320.1_FG004, KN542036.1_FG002, KN540125.1_FG001, KN538940.1_FG015, KN539432.1_FG014, KN538681.1_FG291, KN539186.1_FG010, KN539610.1_FG003, KN538688.1_FG039,
KN539025.1_FG018, KN539959.1_FG001, KN542946.1_FG001, KN542299.1_FG001, KN538694.1_FG055, KN538856.1_FG008, KN540061.1_FG004, KN544841.1_FG001, AMDW01022382.1_FG001, KN540236.1_FG001, KN538685.1_FG115, KN538774.1_FG044, KN538695.1_FG063, KN539028.1_FG003, KN539205.1_FG006, KN541406.1_FG001, KN539835.1_FG007, KN540016.1_FG002, KN538727.1_FG046, KN540408.1_FG004, KN538684.1_FG142, KN538819.1_FG008, KN540998.1_FG001, KN542733.1_FG002, KN540411.1_FG005,
KN539307.1_FG002, KN543338.1_FG002, KN539286.1_FG010, KN542186.1_FG001, KN538788.1_FG028, KN538693.1_FG050, KN539514.1_FG004, KN540519.1_FG003, KN540729.1_FG002, KN540090.1_FG001, KN538872.1_FG036, AMDW01038471.1_FG001, KN540241.1_FG006, KN538788.1_FG024, KN538827.1_FG026, KN539575.1_FG015, KN539468.1_FG005, KN541023.1_FG003, KN542773.1_FG001, KN539079.1_FG009, KN540813.1_FG003, KN540221.1_FG002, KN539425.1_FG009, KN540700.1_FG001, KN539364.1_FG008,
KN539034.1_FG001, KN539126.1_FG002, KN538839.1_FG006, KN539467.1_FG001, KN538832.1_FG008, AMDW01039742.1_FG001, KN538712.1_FG065, KN538854.1_FG025, KN540360.1_FG001, KN538686.1_FG161, KN538782.1_FG011, KN539297.1_FG005, KN541844.1_FG002, KN539125.1_FG002, KN544636.1_FG001, KN538753.1_FG015, KN538912.1_FG009, KN542493.1_FG001, KN540122.1_FG004, KN539045.1_FG004, KN538985.1_FG005, KN538682.1_FG119, KN538809.1_FG016, KN540087.1_FG002, KN541072.1_FG001,
KN539686.1_FG005, KN540278.1_FG001, KN539491.1_FG006, KN539272.1_FG008, KN538717.1_FG084, KN541039.1_FG002, KN538830.1_FG011, KN538866.1_FG008, KN542494.1_FG001, KN540178.1_FG002, KN539178.1_FG001, KN539938.1_FG001, KN538728.1_FG027, KN542066.1_FG006, KN539889.1_FG002, KN538783.1_FG007, KN542648.1_FG001, KN540329.1_FG001, KN542582.1_FG002, KN538963.1_FG004, KN540624.1_FG002, KN543504.1_FG002, KN539268.1_FG010, KN539033.1_FG001, KN539240.1_FG011,
KN541481.1_FG003, KN539131.1_FG001, KN539199.1_FG005, KN540713.1_FG004, KN538821.1_FG005, KN538894.1_FG014, KN538840.1_FG030, KN541799.1_FG004, KN539478.1_FG006, KN540595.1_FG002, KN538960.1_FG012, KN539289.1_FG001, KN538831.1_FG014, KN538720.1_FG009, KN539829.1_FG010, KN538682.1_FG018, KN538870.1_FG004, KN538681.1_FG145, KN538904.1_FG014, KN538681.1_FG100, KN539479.1_FG011, KN540374.1_FG003, KN539861.1_FG004, AMDW01038789.1_FG001, KN538846.1_FG011,
KN538768.1_FG001, KN539677.1_FG005, KN539091.1_FG007, KN540695.1_FG006, KN539994.1_FG005, KN538757.1_FG013, KN539188.1_FG015, KN541694.1_FG002, KN538731.1_FG014, KN538684.1_FG109, KN538856.1_FG040, KN540045.1_FG004, KN539813.1_FG006, KN539832.1_FG008, KN541160.1_FG001, KN540062.1_FG002, KN538889.1_FG015, KN538702.1_FG132, KN538682.1_FG195, KN539260.1_FG005, KN538713.1_FG057, KN540148.1_FG004, AMDW01040579.1_FG001, KN539515.1_FG008, KN539784.1_FG003,
KN539013.1_FG011, KN542840.1_FG001, KN540229.1_FG004, KN541804.1_FG004, KN540029.1_FG005, KN538687.1_FG013, KN540801.1_FG002, KN538774.1_FG004, KN541868.1_FG003, KN540110.1_FG002, KN540177.1_FG001, KN541450.1_FG006, KN541692.1_FG002, KN538753.1_FG022, KN542900.1_FG001, KN540464.1_FG002, KN538884.1_FG002, KN539596.1_FG004, KN541773.1_FG001, KN539026.1_FG007, KN538873.1_FG003, KN539789.1_FG007, KN539405.1_FG007, KN538723.1_FG067, KN540284.1_FG003,
KN540377.1_FG003, KN538697.1_FG047, KN539655.1_FG005, AMDW01036276.1_FG001, KN541048.1_FG002, KN538687.1_FG141, KN541059.1_FG002, KN538696.1_FG047, KN539180.1_FG015, KN538687.1_FG203, KN539658.1_FG004, KN539779.1_FG006, KN539658.1_FG001, KN540895.1_FG004, KN538784.1_FG011, KN538978.1_FG004, KN539385.1_FG006, KN539832.1_FG004, KN540640.1_FG004, KN538768.1_FG006, KN539013.1_FG017, KN539477.1_FG004, KN539032.1_FG001, KN541813.1_FG002, KN541411.1_FG004,
KN538682.1_FG253, KN539287.1_FG008, KN540163.1_FG004, KN540214.1_FG007, KN538955.1_FG021, KN539612.1_FG006, KN540497.1_FG001, KN540678.1_FG002, KN539360.1_FG001, KN540132.1_FG001, KN542102.1_FG001, KN540744.1_FG003, KN539655.1_FG002, KN539743.1_FG004, KN542723.1_FG001, KN542618.1_FG002, KN541451.1_FG002, KN540500.1_FG001, KN539784.1_FG006, KN540860.1_FG001, KN539644.1_FG006, KN539149.1_FG001, KN540874.1_FG003, KN540751.1_FG004, KN538723.1_FG051,
KN538682.1_FG173, KN538750.1_FG003, KN539436.1_FG006, KN539830.1_FG002, KN538852.1_FG038, KN538981.1_FG007, KN539179.1_FG005, KN539607.1_FG008, KN540070.1_FG003, KN539318.1_FG003, KN542657.1_FG002, KN538737.1_FG015, KN538692.1_FG006, KN539536.1_FG005, KN540021.1_FG005, KN538913.1_FG009, KN538708.1_FG098, KN544011.1_FG001, KN539575.1_FG012, KN538822.1_FG002, KN539176.1_FG007, AMDW01028761.1_FG001, KN539044.1_FG009, KN538873.1_FG052, KN538831.1_FG012,
KN538735.1_FG059, KN539515.1_FG010, KN538931.1_FG005, KN538697.1_FG053, KN538742.1_FG049, KN539440.1_FG006, KN538713.1_FG009, KN540706.1_FG002, KN540010.1_FG008, KN538832.1_FG002, KN538723.1_FG049, KN538920.1_FG017, KN538687.1_FG201, KN539293.1_FG008, KN538985.1_FG012, KN538777.1_FG047, KN539288.1_FG005, KN540268.1_FG001, KN538901.1_FG025, KN539143.1_FG007, KN539472.1_FG005, KN540940.1_FG004, KN538681.1_FG307, KN538826.1_FG006, KN538835.1_FG008,
AMDW01027105.1_FG001, KN538688.1_FG051, KN539677.1_FG001, KN540832.1_FG004, KN538871.1_FG030, KN539923.1_FG003, KN538687.1_FG140, KN539644.1_FG001, KN540331.1_FG002, KN542108.1_FG001, KN538919.1_FG013, KN538962.1_FG008, KN539806.1_FG002, KN539031.1_FG001, KN538806.1_FG050, KN539211.1_FG003, KN541042.1_FG001, KN541131.1_FG003, KN538690.1_FG012, KN540582.1_FG005, KN539300.1_FG003, KN538842.1_FG023, KN540064.1_FG002, KN538690.1_FG013, KN538925.1_FG007,
KN539273.1_FG001, KN540011.1_FG002, KN538875.1_FG034, KN539195.1_FG009, AMDW01022050.1_FG001, KN539340.1_FG010, KN538766.1_FG015, KN538857.1_FG008, KN539283.1_FG001, KN538705.1_FG047, AMDW01033136.1_FG001, KN538901.1_FG007, KN539386.1_FG004, KN539433.1_FG009, KN538707.1_FG008, KN538736.1_FG052, KN538821.1_FG041, KN538836.1_FG011, KN541300.1_FG005, KN540240.1_FG001, KN540551.1_FG002, KN538713.1_FG053, KN539289.1_FG005, KN538773.1_FG045, KN538723.1_FG065,
KN538863.1_FG032, KN542073.1_FG003, KN538758.1_FG010, KN539049.1_FG011, KN544361.1_FG001, AMDW01003899.1_FG001, KN539205.1_FG005, KN538687.1_FG058, KN538695.1_FG013, KN539313.1_FG001, KN538717.1_FG073, KN539439.1_FG001, KN538684.1_FG096, KN538717.1_FG012, KN540261.1_FG002, KN539991.1_FG013, KN538781.1_FG001, KN539020.1_FG007, KN541211.1_FG003, KN543107.1_FG001, KN542410.1_FG001, KN541194.1_FG002, KN541420.1_FG002, KN539091.1_FG016, KN538974.1_FG020,
KN541556.1_FG001, AMDW01036794.1_FG001, KN538697.1_FG041, KN541432.1_FG003, KN539327.1_FG006, KN539449.1_FG002, KN541915.1_FG002, KN540778.1_FG001, KN539258.1_FG001, KN538942.1_FG020, KN540287.1_FG002, KN539124.1_FG009, KN544842.1_FG001, KN538969.1_FG018, KN540677.1_FG002, KN539522.1_FG003, KN539245.1_FG005, AMDW01084972.1_FG001, KN539026.1_FG002, KN539798.1_FG002, KN543836.1_FG002, KN539121.1_FG015, KN539334.1_FG003, KN539391.1_FG009, KN539131.1_FG007,
KN540801.1_FG004, KN539801.1_FG005, KN540864.1_FG004, KN539153.1_FG001, KN539288.1_FG012, KN538838.1_FG013, KN538812.1_FG048, AMDW01039075.1_FG001, KN539043.1_FG005, KN538730.1_FG047, KN539509.1_FG008, KN538687.1_FG096, KN540629.1_FG002, KN538847.1_FG001, KN538725.1_FG062, KN538726.1_FG006, KN539061.1_FG001, KN539515.1_FG001, KN538918.1_FG005, AMDW01016032.1_FG001, KN541613.1_FG001, KN538818.1_FG016, KN538771.1_FG015, KN539078.1_FG005, KN542516.1_FG001,
KN538713.1_FG097, KN548387.1_FG001, KN543423.1_FG001, KN538920.1_FG003, KN540649.1_FG004, KN539407.1_FG009, KN538946.1_FG015, KN540841.1_FG002, KN538685.1_FG036, KN538753.1_FG005, KN539143.1_FG005, AMDW01036963.1_FG001, KN538908.1_FG007, KN539103.1_FG013, KN539799.1_FG003, KN539559.1_FG001, KN539114.1_FG011, KN539035.1_FG011, KN539685.1_FG002, AMDW01040891.1_FG001, KN538749.1_FG004, KN538686.1_FG098, KN538721.1_FG061, KN539031.1_FG021, KN538724.1_FG108,
KN539144.1_FG013, KN539009.1_FG012, KN539841.1_FG003, KN539181.1_FG002, AMDW01033779.1_FG001, KN538739.1_FG060, KN539549.1_FG007, KN539890.1_FG001, KN538726.1_FG012, KN539007.1_FG016, KN540233.1_FG008, KN539127.1_FG009, AMDW01016073.1_FG001, KN539684.1_FG011, KN538920.1_FG015, KN538895.1_FG026, KN538855.1_FG032, KN538686.1_FG016, KN538695.1_FG016, AMDW01024310.1_FG001, KN540940.1_FG002, KN538777.1_FG004, KN538966.1_FG005, KN538953.1_FG006, KN540165.1_FG002,
KN539986.1_FG004, KN539751.1_FG006, KN539868.1_FG001, KN539483.1_FG009, KN539447.1_FG001, KN538808.1_FG012, KN538985.1_FG021, KN539185.1_FG004, KN538745.1_FG080, KN539477.1_FG017, KN541795.1_FG001, KN539970.1_FG005, KN539322.1_FG008, KN542066.1_FG004, KN543628.1_FG001, KN538854.1_FG019, KN538979.1_FG013, KN538975.1_FG007, KN542739.1_FG001, KN538899.1_FG013, KN539959.1_FG003, KN539326.1_FG002, KN540057.1_FG004, KN538988.1_FG004, KN538788.1_FG022,
KN538713.1_FG095, KN539576.1_FG002, KN541918.1_FG004, KN539799.1_FG005, KN538725.1_FG016, KN538903.1_FG004, KN539216.1_FG002, KN539285.1_FG004, KN539330.1_FG005, KN538743.1_FG050, KN540626.1_FG001, KN538782.1_FG002, KN539665.1_FG003, KN539771.1_FG004, KN538740.1_FG011, KN541172.1_FG003, KN539760.1_FG010, KN538875.1_FG001, KN540394.1_FG003, KN540061.1_FG001, KN538756.1_FG052, KN539054.1_FG004, KN539463.1_FG005, KN542507.1_FG001, KN538742.1_FG004,
KN538714.1_FG049, KN543439.1_FG001, KN540725.1_FG002, KN539220.1_FG006, KN539142.1_FG011, KN539046.1_FG001, KN539312.1_FG010, KN540292.1_FG005, KN539194.1_FG010, KN539935.1_FG003, KN538772.1_FG003, KN538682.1_FG177, KN541104.1_FG003, KN539781.1_FG002, KN541205.1_FG001, KN538721.1_FG004, KN540940.1_FG005, KN539528.1_FG001, KN541050.1_FG003, KN539491.1_FG004, KN540446.1_FG004, KN539028.1_FG002, KN541231.1_FG001, AMDW01142303.1_FG001, KN540779.1_FG007,
KN544803.1_FG001, KN540741.1_FG006, KN538773.1_FG003, KN540510.1_FG002, KN540114.1_FG003, KN539302.1_FG017, AMDW01012805.1_FG001, KN540206.1_FG006, KN541612.1_FG002, KN539796.1_FG009, KN538740.1_FG043, KN540271.1_FG001, KN538721.1_FG022, KN539477.1_FG019, KN539718.1_FG005, KN541216.1_FG001, KN539021.1_FG005, KN539424.1_FG015, KN541612.1_FG001, KN539575.1_FG002, KN542858.1_FG001, KN540047.1_FG009, KN541729.1_FG003, KN538897.1_FG015, KN540111.1_FG003,
KN538685.1_FG045, AMDW01036756.1_FG001, KN540906.1_FG002, KN538917.1_FG016, KN541075.1_FG002, KN539183.1_FG003, KN538768.1_FG013, KN539976.1_FG007, KN539027.1_FG009, KN538694.1_FG004, KN539893.1_FG004, KN539343.1_FG004, KN540477.1_FG003, KN541300.1_FG001, KN541439.1_FG003, AMDW01017667.1_FG001, KN540110.1_FG007, KN542064.1_FG001, KN539257.1_FG008, KN539966.1_FG004, KN539679.1_FG002, KN538773.1_FG031, KN541066.1_FG003, KN538686.1_FG007, KN539310.1_FG020,
KN539370.1_FG006, KN540032.1_FG006, KN541144.1_FG003, AMDW01034680.1_FG001, KN538932.1_FG009, KN538735.1_FG021, KN542604.1_FG001, KN539470.1_FG003, KN538986.1_FG020, KN538695.1_FG015, KN538850.1_FG025, KN538722.1_FG038, KN541335.1_FG002, KN540063.1_FG006, KN540626.1_FG004, KN538973.1_FG005, KN538685.1_FG144, KN540176.1_FG006, KN539183.1_FG014, AMDW01036138.1_FG001, KN541601.1_FG001, KN539013.1_FG018, KN540321.1_FG002, KN538977.1_FG005, KN541185.1_FG005,
KN541993.1_FG001, KN541572.1_FG001, KN539381.1_FG004, KN539562.1_FG002, KN539307.1_FG005, KN538690.1_FG004, KN538809.1_FG014, KN538684.1_FG019, AMDW01021847.1_FG001, KN538963.1_FG007, KN539011.1_FG022, KN539300.1_FG001, KN542504.1_FG004, KN538846.1_FG006, KN539565.1_FG010, KN538688.1_FG063, KN539776.1_FG001, KN539475.1_FG003, KN538986.1_FG015, KN539108.1_FG002, KN538762.1_FG003, KN539097.1_FG015, KN544196.1_FG001, KN539514.1_FG003, KN538710.1_FG001,
AMDW01035486.1_FG001, KN540008.1_FG003, KN539782.1_FG005, KN539016.1_FG005, KN538918.1_FG007, KN538703.1_FG018, KN538933.1_FG003, KN538700.1_FG039, KN539214.1_FG001, KN540620.1_FG003, KN538755.1_FG010, KN538721.1_FG063, KN539914.1_FG003, KN542159.1_FG001, KN540806.1_FG006, KN540855.1_FG002, KN543049.1_FG001, KN538784.1_FG027, KN539536.1_FG008, KN538754.1_FG021, KN539069.1_FG006, KN539202.1_FG007, KN541169.1_FG004, KN540473.1_FG002, KN539080.1_FG001,
KN544020.1_FG001, KN539412.1_FG003, KN538950.1_FG002, KN538734.1_FG029, KN539448.1_FG007, KN540742.1_FG004, AMDW01031975.1_FG001, KN538769.1_FG039, KN541334.1_FG004, KN541886.1_FG003, KN542978.1_FG002, AMDW01040167.1_FG001, AMDW01012339.1_FG001, KN539646.1_FG003, KN538709.1_FG006, KN539026.1_FG009, KN539249.1_FG014, KN539520.1_FG001, KN540745.1_FG001, KN538683.1_FG144, KN540700.1_FG003, KN540176.1_FG004, KN538777.1_FG016, KN538769.1_FG007, KN539398.1_FG002,
KN540130.1_FG005, KN538739.1_FG055, KN541275.1_FG003, KN541090.1_FG002, KN539472.1_FG004, KN540495.1_FG003, AMDW01062181.1_FG001, KN540169.1_FG003, KN540886.1_FG002, KN540452.1_FG003, KN539367.1_FG002, KN539997.1_FG003, KN539405.1_FG014, KN539034.1_FG020, KN542375.1_FG001, KN538963.1_FG018, KN538690.1_FG086, KN539429.1_FG010, KN538999.1_FG006, KN539426.1_FG005, KN541557.1_FG001, KN538917.1_FG003, KN539109.1_FG016, KN539185.1_FG003, KN541808.1_FG001,
KN543377.1_FG001, KN539252.1_FG009, KN539023.1_FG010, KN538889.1_FG012, KN541699.1_FG005, KN538728.1_FG074, KN538855.1_FG003, KN539545.1_FG015, KN538935.1_FG010, KN539057.1_FG005, KN540469.1_FG002, KN538716.1_FG050, KN540960.1_FG001, KN539644.1_FG007, KN538878.1_FG010, KN541438.1_FG004, KN544061.1_FG001, KN538909.1_FG016, KN539973.1_FG005, KN541447.1_FG001, KN540087.1_FG007, KN540645.1_FG003, KN538740.1_FG013, KN538681.1_FG218, KN539924.1_FG006,
KN543268.1_FG001, KN539153.1_FG004, KN543552.1_FG002, KN539371.1_FG008, KN539619.1_FG002, KN540593.1_FG003, KN540763.1_FG003, KN541039.1_FG001, KN539836.1_FG009, KN538773.1_FG001, KN540971.1_FG004, KN542632.1_FG002, KN538800.1_FG042, KN539514.1_FG006, KN541211.1_FG001, KN539706.1_FG008, KN540794.1_FG003, KN540409.1_FG003, KN538711.1_FG047, KN539984.1_FG004, KN539311.1_FG008, KN538801.1_FG006, KN546471.1_FG001, KN538745.1_FG026, AMDW01033710.1_FG001,
KN540710.1_FG003, KN540624.1_FG001, KN539625.1_FG010, KN539071.1_FG005, KN539534.1_FG006, KN539975.1_FG004, KN538988.1_FG009, KN539193.1_FG012, KN538719.1_FG002, KN539206.1_FG001, KN538933.1_FG002, KN540020.1_FG003, KN538684.1_FG063, KN540630.1_FG004, KN539177.1_FG011, KN540291.1_FG007, KN540596.1_FG004, KN538807.1_FG002, KN540314.1_FG002, KN538760.1_FG034, KN538891.1_FG003, KN539328.1_FG001, KN538841.1_FG003, KN538687.1_FG143, KN538834.1_FG053,
KN539427.1_FG005, KN539200.1_FG009, KN539836.1_FG007, KN539216.1_FG006, KN539860.1_FG002, KN541442.1_FG002, KN539046.1_FG015, KN538881.1_FG046, KN538858.1_FG023, KN539711.1_FG001, KN539487.1_FG006, KN538684.1_FG018, KN540434.1_FG001, KN542202.1_FG002, KN540905.1_FG004, KN543111.1_FG002, KN538765.1_FG059, KN538709.1_FG064, KN538726.1_FG003, KN539948.1_FG006, KN538938.1_FG017, KN539411.1_FG001, KN540053.1_FG001, KN539612.1_FG003, KN538909.1_FG004,
KN539094.1_FG005, KN538789.1_FG008, KN538841.1_FG021, KN540108.1_FG007, KN539724.1_FG009, KN539757.1_FG001, KN540028.1_FG003, KN539156.1_FG005, KN538725.1_FG015, KN539123.1_FG006, KN544485.1_FG001, KN540072.1_FG002, KN540500.1_FG002, KN538805.1_FG008, KN538800.1_FG001, KN539278.1_FG012, KN539213.1_FG005, KN538843.1_FG013, KN541425.1_FG004, KN538756.1_FG007, KN540020.1_FG004, KN539807.1_FG011, KN539198.1_FG008, KN539054.1_FG003, KN538692.1_FG008,
KN540808.1_FG003, KN539920.1_FG001, KN539056.1_FG005, AMDW01038280.1_FG001, KN539432.1_FG007, KN539007.1_FG005, AMDW01125193.1_FG001, KN538768.1_FG052, KN541262.1_FG004, KN538930.1_FG003, KN540669.1_FG004, KN538699.1_FG072, KN538888.1_FG011, KN543190.1_FG001, KN540417.1_FG001, KN539436.1_FG014, KN540330.1_FG004, KN538937.1_FG008, KN539125.1_FG010, KN539672.1_FG008, KN539368.1_FG004, KN538683.1_FG081, KN539018.1_FG008, KN538968.1_FG013, AMDW01018044.1_FG001,
KN538748.1_FG003, KN541651.1_FG001, KN539753.1_FG003, KN538867.1_FG001, KN541807.1_FG003, KN539417.1_FG004, KN543607.1_FG001, KN539016.1_FG013, KN541511.1_FG004, KN539191.1_FG007, KN541980.1_FG001, KN538817.1_FG001, KN539641.1_FG011, KN540164.1_FG005, KN539544.1_FG002, KN538909.1_FG003, KN542217.1_FG001, KN538690.1_FG085, KN539902.1_FG006, KN538865.1_FG008, KN539141.1_FG001, KN541021.1_FG004, KN538736.1_FG017, KN538968.1_FG011, KN539158.1_FG010,
KN538739.1_FG051, KN539790.1_FG008, KN538693.1_FG005, KN538937.1_FG004, KN543456.1_FG001, KN538792.1_FG005, KN540941.1_FG003, KN538682.1_FG029, KN542722.1_FG001, KN539690.1_FG008, KN540136.1_FG003, KN539865.1_FG003, KN539623.1_FG009, KN539591.1_FG009, AMDW01035467.1_FG001, KN539226.1_FG005, KN542525.1_FG002, AMDW01026470.1_FG001, KN539761.1_FG002, KN538979.1_FG004, KN539028.1_FG005, AMDW01024222.1_FG001, KN540563.1_FG005, KN541128.1_FG002, KN538804.1_FG028,
KN539674.1_FG013, KN541313.1_FG001, KN539045.1_FG005, KN538767.1_FG002, KN539753.1_FG005, KN539099.1_FG011, KN538760.1_FG009, KN539364.1_FG002, KN543831.1_FG001, KN539099.1_FG010, KN539435.1_FG002, KN539678.1_FG008, KN541547.1_FG002, KN538848.1_FG039, KN539417.1_FG001, KN539294.1_FG005, KN543014.1_FG001, AMDW01036450.1_FG001, KN539550.1_FG011, KN541365.1_FG001, KN539840.1_FG002, KN538860.1_FG004, KN540331.1_FG001, KN539317.1_FG003, KN538950.1_FG004,
KN538974.1_FG006, KN541250.1_FG001, KN543242.1_FG001, KN539790.1_FG009, KN539597.1_FG004, KN538711.1_FG111, KN541154.1_FG006, KN539404.1_FG003, KN539392.1_FG013, KN541065.1_FG003, KN539231.1_FG008, KN542183.1_FG002, KN539356.1_FG006, KN538834.1_FG056, KN538711.1_FG051, KN539285.1_FG002, KN538836.1_FG007, KN539088.1_FG011, AMDW01040866.1_FG001, KN538741.1_FG045, KN539123.1_FG017, KN539966.1_FG003, KN539264.1_FG007, KN539348.1_FG017, KN538944.1_FG009
